Limonene and pinene degradation - Pseudomonas maumuensis
KEGG pathway pmam00903
Organism: Pseudomonas maumuensis (Prokaryotes > Bacteria > other Gammaproteobacteria > Pseudomonas)
Genes are placed on KEGG's reference pathway by orthology. The organism may not use every step.
Class: Metabolism > Metabolism of terpenoids and polyketides

## Reactions
(3S,6R)-6-Isopropenyl-3-methyl-2-oxo-oxepanone => (5R)-6-Hydroxy-5-isopropenyl-2-methylhexanoate. (3S,6R)-6-Isopropenyl-3-methyl-2-oxo-oxepanone + H2O <=> (5R)-6-Hydroxy-5-isopropenyl-2-methylhexanoate (R06391, EC 3.1.1.83). Catalysed by epsilon-lactone hydrolase: KSS90_15610.
(4R,7R)-4-Isopropenyl-7-methyl-2-oxo-oxepanone => (3R)-6-Hydroxy-3-isopropenyl-heptanoate. (4R,7R)-4-Isopropenyl-7-methyl-2-oxo-oxepanone + H2O <=> (3R)-6-Hydroxy-3-isopropenyl-heptanoate (R06390, EC 3.1.1.83). Catalysed by epsilon-lactone hydrolase: KSS90_15610.
(3S,6S)-6-Isopropenyl-3-methyl-2-oxo-oxepanone => (5S)-6-Hydroxy-5-isopropenyl-2-methylhexanoate. (3S,6S)-6-Isopropenyl-3-methyl-2-oxo-oxepanone + H2O <=> (5S)-6-Hydroxy-5-isopropenyl-2-methylhexanoate (R06393, EC 3.1.1.83). Catalysed by epsilon-lactone hydrolase: KSS90_15610.
(4S,7R)-4-Isopropenyl-7-methyl-2-oxo-oxepanone => (3S)-6-Hydroxy-3-isopropenyl-heptanoate. (4S,7R)-4-Isopropenyl-7-methyl-2-oxo-oxepanone + H2O <=> (3S)-6-Hydroxy-3-isopropenyl-heptanoate (R06392, EC 3.1.1.83). Catalysed by epsilon-lactone hydrolase: KSS90_15610.
